A KEGG organism pathway
Organism: Streptomyces huasconensis (Prokaryotes > Bacteria > Actinomycetota > Streptomyces)
Derived from the reference map by orthology, which does not show that the pathway is active here.

Reactions:
- 4-Methylbenzyl alcohol => p-Tolualdehyde. 4-Methylbenzyl alcohol + NAD+ <=> p-Tolualdehyde + NADH + H+ (R05282, EC 1.1.1.90). Catalysed by aryl-alcohol dehydrogenase: J2N69_35600.
- 2-Methylbenzyl alcohol => 2-Methylbenzaldehyde. 2-Methylbenzyl alcohol + NAD+ <=> 2-Methylbenzaldehyde + NADH + H+ (R05348, EC 1.1.1.90). Catalysed by aryl-alcohol dehydrogenase: J2N69_35600.
- 3-Methylbenzyl alcohol => 3-Methylbenzaldehyde. 3-Methylbenzyl alcohol + NAD+ <=> 3-Methylbenzaldehyde + NADH + H+ (R05347, EC 1.1.1.90). Catalysed by aryl-alcohol dehydrogenase: J2N69_35600.
- 2-Hydroxy-2,4-pentadienoate => 4-Hydroxy-2-oxopentanoate. 2-Hydroxy-2,4-pentadienoate + H2O <=> 4-Hydroxy-2-oxopentanoate (R02601, EC 4.2.1.80). Catalysed by 2-keto-4-pentenoate hydratase: J2N69_18890.
- Acetaldehyde <=> Acetyl-CoA. Acetaldehyde + CoA + NAD+ <=> Acetyl-CoA + NADH + H+ (R00228, EC 1.2.1.10). Catalysed by acetaldehyde dehydrogenase: J2N69_18895.

The pathway described above: Xylene degradation - Streptomyces huasconensis
KEGG pathway shk00622
Class: Metabolism > Xenobiotics biodegradation and metabolism
